Pathway: Sulfur relay system - Rhizobium leguminosarum bv. trifolii CB782
KEGG pathway rlu04122
Organism: Rhizobium leguminosarum bv. trifolii CB782 (Prokaryotes > Bacteria > Alphaproteobacteria > Rhizobium)
Derived from the reference map by orthology, which does not show that the pathway is active here.
Class: Genetic Information Processing > Folding, sorting and degradation

[Interactions and regulation (reference wiring, genes placed by orthology)]
* RLEG12_20865 [iscS] activates sseA.
* RLEG12_20865 [iscS] activates RLEG12_29440 [tusA].
* RLEG12_16765 [moaD] binds RLEG12_32020 [moeB].
* RLEG12_16765 [moaD] activates RLEG12_16760 [MOCS2B].
* RLEG12_20865 [iscS] activates RLEG12_32020 [moeB].

[Genes]
* RLEG12_20865: cysteine desulfarase [K04487; EC 2.8.1.7]
* sseA (RLEG12_18335): 3-mercaptopyruvate sulfurtransferase [K01011; EC 2.8.1.1, 2.8.1.2]
* RLEG12_29440: response regulator SirA [K04085; EC 2.8.1.-]
* RLEG12_27430: thiouridylase [K00566; EC 2.8.1.13]
* RLEG12_16760: molybdenum cofactor biosynthesis protein MoaE [K03635; EC 2.8.1.12]
* RLEG12_21560: molybdenum cofactor biosynthesis protein MoeA [K03639; EC 4.1.99.22]
* RLEG12_16765: molybdenum cofactor biosynthesis protein MoaD [K03636]
* RLEG12_32020: thiamine biosynthesis protein ThiF [K21029; EC 2.7.7.80]
* moaC (RLEG12_20415): molybdenum cofactor biosynthesis protein MoaC [K03637; EC 4.6.1.17]
* RLEG12_13975: molybdopterin biosynthesis protein B [K03638; EC 2.7.7.75]
* RLEG12_07365: sulfur carrier protein ThiS [K03154]
